# Exopolysaccharide biosynthesis - Stenotrophomonas forensis
KEGG pathway sfoe00543
Organism: Stenotrophomonas forensis (Prokaryotes > Bacteria > other Gammaproteobacteria > Stenotrophomonas)
Derived from the reference map by orthology, which does not show that the pathway is active here.
Only part of this genome's gene assignments is listed here.
Class: Metabolism > Glycan biosynthesis and metabolism

Genes:
- pgaC (K5L94_15225): poly-beta-1,6-N-acetyl-D-glucosamine synthase [K11936; EC 2.4.1.-]
- pgaD (K5L94_15230): biofilm PGA synthesis protein PgaD [K11937]
